Lipid metabolism > lipid A biosynthesis > tetra-acyl-disaccharide kinase (LpxK)
Lonicera japonica, MapMan bin assignment (PLAZA 5.0)

Identifier: 5.6.5
Parent bin: Lipid metabolism > lipid A biosynthesis

Genes assigned to this bin (1):
- Lj1A874G27
